Organism: Manihot esculenta
Source: MapMan bin assignment (MapMan store resource 540)

Genes assigned to this bin (2):
- LOC110613004 (expansin-like A2)
- manes.11g105800

MapMan bin: Cell wall organisation > cell wall proteins > expansin activities > alpha-like-class expansin
Identifier: 21.4.2.2
Parent bin: Cell wall organisation > cell wall proteins > expansin activities
